A KEGG organism pathway
Organism: Chitinimonas arctica (Prokaryotes > Bacteria > Betaproteobacteria > Chitinimonas)
Derived from the reference map by orthology, which does not show that the pathway is active here.

[Reactions]
5-Carboxy-2-pentenoyl-CoA => (3S)-3-Hydroxyadipyl-CoA. 5-Carboxy-2-pentenoyl-CoA + H2O <=> (3S)-3-Hydroxyadipyl-CoA (R06942, EC 4.2.1.17). Catalysed by 3-hydroxyacyl-CoA dehydrogenase / enoyl-CoA hydratase / 3-hydroxybutyryl-CoA epimerase: FNU76_07380.
(3S)-3-Hydroxyadipyl-CoA => 3-Oxoadipyl-CoA. (3S)-3-Hydroxyadipyl-CoA + NAD+ <=> 3-Oxoadipyl-CoA + NADH + H+ (R06941, EC 1.1.1.35). Catalysed by 3-hydroxyacyl-CoA dehydrogenase / enoyl-CoA hydratase / 3-hydroxybutyryl-CoA epimerase: FNU76_07380.

This pathway is Caprolactam degradation - Chitinimonas arctica.
KEGG pathway cari00930
Class: Metabolism > Xenobiotics biodegradation and metabolism
